Bacterial secretion system - Alicyclobacillus acidocaldarius subsp. acidocaldarius DSM 446
KEGG pathway aac03070
Organism: Alicyclobacillus acidocaldarius subsp. acidocaldarius DSM 446 (Prokaryotes > Bacteria > Bacilli > Alicyclobacillus)
The steps and any description are KEGG's general ones. This genome's genes are matched to them by orthology.
Class: Environmental Information Processing > Membrane transport

Genes
  Aaci_1810: Type II secretion system F domain protein [K02455]
  Aaci_1811: type II secretion system protein E [K02454; EC 7.4.2.8]
  Aaci_2102: protein-export membrane protein SecD [K03072]
  Aaci_2101: protein-export membrane protein SecF [K03074]
  Aaci_2726: preprotein translocase, SecE subunit [K03073]
  Aaci_0745: preprotein translocase, SecG subunit [K03075]
  Aaci_2691: preprotein translocase, SecY subunit [K03076]
  Aaci_2108: preprotein translocase, YajC subunit [K03210]
  Aaci_2947: membrane protein insertase, YidC/Oxa1 family [K03217]
  Aaci_2553: preprotein translocase, SecA subunit [K03070; EC 7.4.2.8]
  Aaci_1349: signal recognition particle-docking protein FtsY [K03110]
  Aaci_1351: signal recognition particle protein [K03106; EC 3.6.5.4]
  Aaci_0292: sec-independent translocation protein mttA/Hcf106 [K03116]
  Aaci_0291: Sec-independent protein translocase, TatC subunit [K03118]
